Organism: Cannabis sativa Purple Kush
Source: Csativa_pkCyc enzyme list, placed on PMN pathways by enzyme name (computationally predicted pathway/genome database)

Steps:
1. H+ + sulfate + ATP => adenosine 5'-phosphosulfate + diphosphate (EC 2.7.7.4)
   enzyme: sulfate adenylyltransferase, encoded by PK02742.1, PK09659.1
2. adenosine 5'-phosphosulfate + ATP => H+ + 3'-phosphoadenylyl-sulfate + ADP (EC 2.7.1.25)
   enzyme: adenylyl-sulfate kinase, encoded by PK24535.1, PK00181.1

Genes (4): PK02742.1, PK09659.1, PK24535.1, PK00181.1

The pathway described above is: sulfate activation for sulfonation

Identifier: PWY-5340
Synonyms: sulfation pathway
Pathway class: Sulfur Compound Metabolism; Metabolite Activation
Evidence in the reference record: experimental

Summary (from the reference record of this pathway):
General Background The sulfonation of biological compounds (sulfoconjugation) is a fundamental metabolic process, in which a sulfate group is added to an oxygen moiety to form a sulfate ester bond. The sulfonation of biomolecules occurs widely and results in a dramatic change in the physicochemical property of the sulfonated compounds. Sulfonated macromolecules such as a glycosaminoglycan, heparin or a glucosinolate are involved in many important processes, such as cell adhesion, hemostasis, the viscoelastic properties of connective tissue, and plant defense mechanisms. The sulfonation of tyrosine residues has been established as a post-translational modification for many secretory and membrane proteins (see MONOMER-12487) and sulfated versions of lipids such as sphingolipids and galactoglycerolipids are found in the brain, peripheral nerves, and reproductive tissues of mammals. In addition, sulfoconjugation is important in the biotransformation of many low molecular weight compounds such as neurotransmitters and hormones, including catecholamines, iodothyronines, and steroids, and in the production of plant secondary metabolites, such as glucosinolates. Another role for sulfonation is the detoxification and removal of drugs and xenobiotics compounds [PMID 9668121]. About This Pathway In the course of sulfonation, inorganic sulfate must be activated prior to being transferred to an acceptor molecule [PMID 13851709]. In many organisms, including plants and mammals, 3'-phosphoadenylyl-sulfate (PAPS) is used as the universal sulfonate donor for all sulfotransferase reactions [PMID 13575436, 6107250]. The activation of inorganic sulfate to form PAPS is achieved by the concerted action of two enzymes. The first step is catalyzed by CPLX0-7428 (also known as ATP-sulfurylase) and involves the reaction of inorganic sulfate with ATP to form adenosine 5'-phosphosulfate (APS) and inorganic pyrophosphate (PPi). This enzyme has an unfavorable equilibrium (Keq ~ 10^-7 M) in the direction of APS formation, and it has been postulated that the reaction is driven by the hydrolysis of PPi by a ubiquitous inorganic pyrophosphatase [PMID 2821345]. In Escherichia coli K12 it was found that the enzymes couples the formation of APS to hydrolysis of GTP [PMID 8117661]. The second step is catalyzed by CPLX0-7428 and involves the reaction of APS with ATP to form PAPS and ADP. It should be mentioned that in plants most of the APS is used for biosynthesis of L-cysteine and L-methionine via the further reduction of APS to sulfide (see sulfate reduction II (assimilatory)). In mammals, however, all of the APS is converted to PAPS and used for sulfonation. In bacteria, fungi, yeast and plants the two enzymes are found as separate polypeptide chains. In mammals the enzymes are physically linked on a single bifunctional protein [PMID 8180221]. For an extensive list of sulfonation reactions using 3'-phosphoadenylyl-sulfate, please look at that compound's page.
